AGORA2 Acidaminococcus sp HPA0509: Purine catabolism
Organism: Acidaminococcus sp HPA0509
7 reactions and 4 genes.

- 5-amino-1-(5-phospho-D-ribosyl)imidazole-4-carboxylate + H+ -> 5-amino-1-(5-phospho-D-ribosyl)imidazole + CO2 in the cytosol. 5aizc decarboxylase (EC 4.1.1.21), encoded by (unknown gene and HMPREF1479_RS02725) or HMPREF1479_RS02725.
- 2-deoxyadenosine + phosphate <-> 2-Deoxy-D-ribose 1-phosphate + Adenine in the cytosol. Purine-Nucleoside Phosphorylase (Deoxyadenosine) (EC 2.4.2.1), encoded by HMPREF1479_RS08325.
- Deoxyguanosine + phosphate <-> 2-Deoxy-D-ribose 1-phosphate + Guanine in the cytosol. Purine-Nucleoside Phosphorylase (Deoxyguanosine) (EC 2.4.2.1, 2.4.2.4), encoded by HMPREF1479_RS08325.
- Deoxyinosine + phosphate <-> 2-Deoxy-D-ribose 1-phosphate + Hypoxanthine in the cytosol. Purine-Nucleoside Phosphorylase (Deoxyinosine) (EC 2.4.2.1, 2.4.2.4), encoded by HMPREF1479_RS08325.
- Inosine + phosphate <-> Hypoxanthine + alpha-D-Ribose 1-phosphate in the cytosol. Purine-Nucleoside Phosphorylase (Inosine) (EC 2.4.2.1, 2.4.2.15), encoded by HMPREF1479_RS08325.
- Guanosine + phosphate <-> Guanine + alpha-D-Ribose 1-phosphate in the cytosol. Purine-Nucleoside Phosphorylase (Guanosine) (EC 2.4.2.1, 2.4.2.15), encoded by HMPREF1479_RS08325.
- 5-Phospho-alpha-D-ribose 1-diphosphate + Xanthine -> Diphosphate + Xanthosine 5-phosphate in the cytosol. xanthine phosphoribosyltransferase (EC 2.4.2.22, 2.4.2.8), encoded by HMPREF1479_RS04000 or HMPREF1479_RS07845.

Genes: HMPREF1479_RS02725, HMPREF1479_RS08325, HMPREF1479_RS04000, HMPREF1479_RS07845